Solute transport > channels > MIP family > plasma membrane intrinsic protein (PIP)
Avicennia marina, MapMan bin assignment (PLAZA 5.0)

Identifier: 24.3.1.2
Parent bin: Solute transport > channels > MIP family

Genes assigned to this bin (19):
- MSTRG.19985
- MSTRG.16917
- MSTRG.17802
- MSTRG.5457
- MSTRG.25619
- MSTRG.13844
- MSTRG.5740
- MSTRG.26707
- MSTRG.18658
- MSTRG.223
- MSTRG.11976
- MSTRG.27453
- MSTRG.17274
- MSTRG.27634
- MSTRG.1860
- MSTRG.19156
- MSTRG.8968
- MSTRG.8316
- MSTRG.9188
